Organism: Kosakonia arachidis. Proteins placed by automatic annotation (unreviewed entries).

Member: (4S)-4-hydroxy-2-oxoglutarate aldolase (EC 4.1.3.42); 2-dehydro-3-deoxy-phosphogluconate aldolase (EC 4.1.2.14). Genes: SAMN05192562_104525 (A0A1I7D8E3)
  (4S)-4-hydroxy-2-oxoglutarate = glyoxylate + pyruvate [RHEA:35639]
  2-dehydro-3-deoxy-6-phospho-D-gluconate = D-glyceraldehyde 3-phosphate + pyruvate [RHEA:17089]

Pathway: glyoxylate and dicarboxylate metabolism (carbohydrate metabolism) in Kosakonia arachidis.
